Organism: Pisum sativum
Source: MapMan bin assignment (PLAZA 5.0)

Chaperone component (1):
Psat4g072240

Membrane anchor component PEX3 (2):
Psat0s3278g0200, Psat7g003880

PEX3-recruiting component PEX16 (1):
Psat4g200880

MapMan bin: Protein translocation > peroxisome > PEX19 insertion system
Identifier: 23.4.2
Parent bin: Protein translocation > peroxisome
Child terms with annotated genes: Protein translocation > peroxisome > PEX19 insertion system > chaperone component PEX19 (1); Protein translocation > peroxisome > PEX19 insertion system > membrane anchor component PEX3 (2); Protein translocation > peroxisome > PEX19 insertion system > PEX3-recruiting component PEX16 (1)
